Clusters of the STRING functional association network
Organism: Citrus sinensis

Mixed, incl. Ribosomal large subunit export from nucleus, and NOG1, N-terminal helical domain: A0A067D303, A0A067ELB2, A0A067F6B5, A0A067FI91, A0A067G110, A0A067GTX4, A0A067H3A2
Mixed, incl. LEAF RUST 10 DISEASE-RESISTANCE LOCUS RECEPTOR-LIKE PROTEIN KINASE-like 1.1/1.2/1.3/1.4/1.5, and Enzyme-linked receptor protein signaling pathway: A0A067DLY6, A0A067EIA3, A0A067FIG3, A0A067GBD4, A0A067GCY5
MAP kinase activity, and Protein kinase binding: A0A067EHT7, A0A067EVD6, A0A067FUK0, A0A067GF13, A0A067HAG2
Mixed, incl. Enzyme-linked receptor protein signaling pathway, and Protein serine/threonine/tyrosine kinase activity: A0A067DK20, A0A067DYW2, A0A067FQV6, A0A067G354, A0A067HFB2
Mixed, incl. Lysin motif, and Calcium-dependent protein kinase activity: A0A067DG39, A0A067ER85, A0A067ES50, A0A067F5C2, A0A067F9C6, A0A067G1G5, A0A067HE95
Mostly uncharacterized, incl. Calcium-binding EGF-like domain, and Regulation of floral organ abscission: A0A067D723, A0A067D7V9, A0A067DMP8, A0A067DT98, A0A067DX94, A0A067DXY6, A0A067EE16, A0A067EMX1, A0A067ESA9, A0A067G182, A0A067G7A6, A0A067GNG4
Mixed, incl. Calcium-binding EGF-like domain, and Enzyme-linked receptor protein signaling pathway: A0A067D723, A0A067DT98, A0A067DXY6, A0A067EE16, A0A067ESA9
Mixed, incl. LEAF RUST 10 DISEASE-RESISTANCE LOCUS RECEPTOR-LIKE PROTEIN KINASE-like 1.1/1.2/1.3/1.4/1.5, and Positive regulation of transcription elongation from RNA polymerase II promoter: A0A067D937, A0A067E406, A0A067EPQ5, A0A067F5S5, A0A067FBN0, A0A067GB64, A0A067GTA4
Mixed, incl. Serine/threonine-protein kinase-like protein CCR3/CCR4, and Enzyme-linked receptor protein signaling pathway: A0A067DL05, A0A067DRW6, A0A067EDX9, A0A067EZV9, A0A067FP19, A0A067FUM2, A0A067FVA6, A0A067GKW0
Mixed, incl. Proline-rich receptor-like protein kinase PERK1-13-like, and Enzyme-linked receptor protein signaling pathway: A0A067E2R4, A0A067EAE5, A0A067FHX7, A0A067FT52, A0A067GVN4
Mixed, incl. Phosphorylation of RNA polymerase II C-terminal domain, and NAF/FISL domain: A0A067D7Y5, A0A067D967, A0A067E1R1, A0A067EPR6, A0A067FAA0, A0A067FCY1, A0A067FMS7, A0A067GI06, A0A067GQX1, A0A067GVS9
Mixed, incl. NAF/FISL domain, and Phosphorylation of RNA polymerase II C-terminal domain: A0A067D7Y5, A0A067E1R1, A0A067EPR6, A0A067FMS7, A0A067GVS9
Mixed, incl. Positive regulation of transcription elongation from RNA polymerase II promoter, and Calcium-dependent protein kinase activity: A0A067D967, A0A067FAA0, A0A067FCY1, A0A067GI06, A0A067GQX1
Mixed, incl. Pattern recognition receptor signaling pathway, and Calcium-dependent protein kinase activity: A0A067DP21, A0A067DTU9, A0A067ET05, A0A067F5X0, A0A067FVR2
Mixed, incl. Regulation of stem cell division, and Response to cycloheximide: A0A067D1B8, A0A067DE13, A0A067DMX8, A0A067DNQ1, A0A067ETF6, A0A067EWX0, A0A067GNB9
Mixed, incl. Rust resistance kinase Lr10, and Positive regulation of transcription elongation from RNA polymerase II promoter: A0A067D7J5, A0A067DC53, A0A067ENH8, A0A067FF28, A0A067GB75, A0A067H197
Mixed, incl. Wall-associated receptor kinase, and PAS fold: A0A067DSB3, A0A067EEP5, A0A067F6T1, A0A067G0L9, A0A067G7L0, A0A067GB95, A0A067GVV3
Mixed, incl. rRNA-processing protein Fcf1/Utp23, and DNA-directed RNA polymerase, RBP11-like dimerisation domain: A0A067DF65, A0A067E404, A0A067ENC9, A0A067FHA8, A0A067GJ90
Mixed, incl. Phosphorylation of RNA polymerase II C-terminal domain, and Regulation of floral organ abscission: A0A067D5J4, A0A067D9M6, A0A067EKP7, A0A067ESK9, A0A067EZU0, A0A067FGA1
LEAF RUST 10 DISEASE-RESISTANCE LOCUS RECEPTOR-LIKE PROTEIN KINASE-like 1.1/1.2/1.3/1.4/1.5, and S-locus receptor kinase, C-terminal: A0A067DJN6, A0A067DND0, A0A067FZN8, A0A067G6X8, A0A067GG82
Mixed, incl. Rust resistance kinase Lr10, and Pattern recognition receptor signaling pathway: A0A067CZI8, A0A067D2J5, A0A067D9C8, A0A067DBR2, A0A067DDA0, A0A067DH61, A0A067DVF9, A0A067DYT7, A0A067E2I8, A0A067EV98, A0A067FNP4, A0A067GB63, A0A067GL25, A0A067HBJ3
Mixed, incl. Pattern recognition receptor signaling pathway, and Rust resistance kinase Lr10: A0A067CZI8, A0A067D9C8, A0A067DDA0, A0A067DYT7, A0A067E2I8, A0A067EV98, A0A067GB63
Rust resistance kinase Lr10, and Tyrosine-protein kinase, active site: A0A067DBR2, A0A067DH61, A0A067DVF9, A0A067FNP4, A0A067HBJ3
Plant-pathogen interaction, and Recycling endosome membrane: A0A067D4Y8, A0A067D5V3, A0A067D6R9, A0A067D7N3, A0A067DAT7, A0A067DD50, A0A067DDB4, A0A067DFR1, A0A067DH34, A0A067DIT9, A0A067DJ12, A0A067DJA6, A0A067DJW1, A0A067DQM1, A0A067DST2, A0A067DWT4, A0A067E2P7, A0A067E4T9, A0A067E5M4, A0A067EBX2, A0A067ECC7, A0A067EL47, A0A067EN63, A0A067EUY2, A0A067EWV2, A0A067F0E5, A0A067F0V3, A0A067F2C3, A0A067F570, A0A067F6D6, A0A067F6J3, A0A067FHB7, A0A067FHR8, A0A067FIL2, A0A067FQG3, A0A067FTI8, A0A067FXX7, A0A067FYX9, A0A067FZH2, A0A067G1F1, A0A067G5E3, A0A067G5N1, A0A067G747, A0A067G8V8, A0A067G974, A0A067GCI3, A0A067GGU9, A0A067GHN0, A0A067GKF4, A0A067GM10, A0A067GS44, A0A067GZ02, A0A067GZP7, A0A067H366, A0A067H482, A0A067H8H3
Calmodulin-dependent protein kinase activity, and MAPK signaling pathway - plant: A0A067D4Y8, A0A067D5V3, A0A067D6R9, A0A067D7N3, A0A067DAT7, A0A067DD50, A0A067DDB4, A0A067DFR1, A0A067DH34, A0A067DIT9, A0A067DJ12, A0A067DJW1, A0A067DST2, A0A067DWT4, A0A067E2P7, A0A067E4T9, A0A067E5M4, A0A067EBX2, A0A067ECC7, A0A067EN63, A0A067EUY2, A0A067EWV2, A0A067F0E5, A0A067F0V3, A0A067F2C3, A0A067F570, A0A067F6D6, A0A067F6J3, A0A067FHB7, A0A067FHR8, A0A067FIL2, A0A067FQG3, A0A067FTI8, A0A067FYX9, A0A067FZH2, A0A067G1F1, A0A067G5E3, A0A067G5N1, A0A067G747, A0A067G8V8, A0A067G974, A0A067GCI3, A0A067GGU9, A0A067GHN0, A0A067GKF4, A0A067GM10, A0A067GS44, A0A067GZ02, A0A067GZP7, A0A067H366, A0A067H8H3
Calmodulin-dependent protein kinase activity, and MAPK signaling pathway - plant: A0A067D4Y8, A0A067D5V3, A0A067D6R9, A0A067D7N3, A0A067DD50, A0A067DDB4, A0A067DFR1, A0A067DH34, A0A067DIT9, A0A067DJ12, A0A067DJW1, A0A067DST2, A0A067DWT4, A0A067E2P7, A0A067E5M4, A0A067EBX2, A0A067ECC7, A0A067EN63, A0A067EUY2, A0A067EWV2, A0A067F0E5, A0A067F0V3, A0A067F2C3, A0A067F570, A0A067F6D6, A0A067F6J3, A0A067FHB7, A0A067FHR8, A0A067FIL2, A0A067FQG3, A0A067FTI8, A0A067FYX9, A0A067FZH2, A0A067G5E3, A0A067G5N1, A0A067G747, A0A067G8V8, A0A067G974, A0A067GCI3, A0A067GGU9, A0A067GKF4, A0A067GM10, A0A067GS44, A0A067GZ02, A0A067GZP7, A0A067H8H3
Calcium-dependent protein kinase activity, and MAPK signaling pathway - plant: A0A067D4Y8, A0A067D5V3, A0A067D6R9, A0A067D7N3, A0A067DD50, A0A067DDB4, A0A067DH34, A0A067DIT9, A0A067DJ12, A0A067DST2, A0A067DWT4, A0A067E2P7, A0A067E5M4, A0A067EBX2, A0A067ECC7, A0A067EN63, A0A067EUY2, A0A067EWV2, A0A067F0V3, A0A067F2C3, A0A067F570, A0A067F6J3, A0A067FHR8, A0A067FIL2, A0A067FQG3, A0A067FTI8, A0A067FYX9, A0A067FZH2, A0A067G5E3, A0A067G5N1, A0A067G747, A0A067G8V8, A0A067GCI3, A0A067GGU9, A0A067GKF4, A0A067GM10, A0A067GS44, A0A067GZ02, A0A067GZP7, A0A067H8H3
Calcium-dependent protein kinase activity, and Cytochrome b245, heavy chain: A0A067D4Y8, A0A067D5V3, A0A067D7N3, A0A067DD50, A0A067DDB4, A0A067DWT4, A0A067E2P7, A0A067E5M4, A0A067EUY2, A0A067F0V3, A0A067F2C3, A0A067FHR8, A0A067FQG3, A0A067FTI8, A0A067FYX9, A0A067FZH2, A0A067G5E3, A0A067G747, A0A067G8V8, A0A067GCI3, A0A067GKF4, A0A067GM10, A0A067GZ02, A0A067H8H3
Cytochrome b245, heavy chain, and Calcium-dependent protein kinase activity: A0A067D4Y8, A0A067D5V3, A0A067DD50, A0A067DDB4, A0A067E2P7, A0A067E5M4, A0A067EUY2, A0A067F2C3, A0A067FHR8, A0A067FQG3, A0A067FTI8, A0A067FYX9, A0A067FZH2, A0A067G5E3, A0A067G747, A0A067G8V8, A0A067GCI3, A0A067GZ02
Mixed, incl. Cytochrome b245, heavy chain, and EF-hand domain: A0A067D4Y8, A0A067DD50, A0A067DDB4, A0A067E2P7, A0A067E5M4, A0A067EUY2, A0A067F2C3, A0A067FQG3, A0A067FYX9, A0A067FZH2, A0A067G5E3, A0A067G747, A0A067G8V8
Mixed, incl. EF-hand domain, and Response to calcium ion: A0A067DD50, A0A067E5M4, A0A067F2C3, A0A067FYX9, A0A067FZH2
Cytochrome b245, heavy chain, and Calcium-dependent protein kinase activity: A0A067E2P7, A0A067EUY2, A0A067FQG3, A0A067G5E3, A0A067G747, A0A067G8V8
MAPK signaling pathway - plant, and Tyrosine-protein kinase, catalytic domain: A0A067DH34, A0A067DIT9, A0A067DJ12, A0A067DST2, A0A067EBX2, A0A067EN63, A0A067EWV2, A0A067F570, A0A067FIL2, A0A067G5N1, A0A067GGU9, A0A067GZP7
Mixed, incl. Regulation of anion channel activity, and Signal transduction by L1: A0A067DIT9, A0A067DJ12, A0A067DST2, A0A067EN63, A0A067GGU9, A0A067GZP7
Mixed, incl. Leucine rich repeat 4, and S-receptor-like serine/threonine-protein kinase: A0A067D1R3, A0A067DSU4, A0A067ECB2, A0A067ERG3, A0A067FY97, A0A067G2D1
D-mannose binding lectin, and PAN-like domain: A0A067DJF0, A0A067DP08, A0A067DXE4, A0A067EP41, A0A067ERH3
Zinc finger protein 622/Rei1/Reh1, and NMD3 family: A0A067D502, A0A067DYA3, A0A067F0M0, A0A067F500, A0A067FV10
Mixed, incl. Divergent subfamily of APPLE domains, and Malectin domain: A0A067CYN2, A0A067D8E6, A0A067DJ50, A0A067DK64, A0A067E0P8, A0A067E616, A0A067EB98, A0A067ECN7, A0A067ECZ4, A0A067EDX7, A0A067EF11, A0A067EKH0, A0A067ERY8, A0A067EXP5, A0A067F1Q3, A0A067FPU2, A0A067FTI1, A0A067FW30, A0A067FX51, A0A067G3V1, A0A067G3Y0, A0A067G402, A0A067G6T1, A0A067G7G8, A0A067GBG0, A0A067GFW5, A0A067GG04, A0A067GG54, A0A067GH12, A0A067GR87, A0A067GRR2
Mixed, incl. Divergent subfamily of APPLE domains, and Malectin domain: A0A067DJ50, A0A067DK64, A0A067E616, A0A067EB98, A0A067ECN7, A0A067ECZ4, A0A067EDX7, A0A067EKH0, A0A067ERY8, A0A067EXP5, A0A067F1Q3, A0A067FTI1, A0A067FW30, A0A067FX51, A0A067G3V1, A0A067G3Y0, A0A067G402, A0A067G6T1, A0A067G7G8, A0A067GBG0, A0A067GFW5, A0A067GG54, A0A067GR87, A0A067GRR2
Mixed, incl. Divergent subfamily of APPLE domains, and Receptor-like protein kinase FERONIA-like: A0A067DK64, A0A067EB98, A0A067ECN7, A0A067ECZ4, A0A067EDX7, A0A067F1Q3, A0A067G6T1, A0A067G7G8, A0A067GBG0, A0A067GFW5, A0A067GG54, A0A067GR87, A0A067GRR2
